# Tp4g25140 targets

Organism: Thellungiella parvula
Source: PlantRegMap
Method: promoter scan with the factor's binding motif, no further support

Genes with the motif in their promoter (146):
Tp3g29700, Tp5g26100, Tp7g09320, Tp3g02280, Tp3g23190, Tp6g08010, Tp1g14430, Tp2g03510, Tp2g22750, Tp1g33600, Tp3g34170, Tp5g22740, Tp7g37120, Tp5g02000, Tp3g10720, Tp1g18950, Tp6g35210, Tp5g15050, Tp1g33830, Tp2g00630, Tp6g25470, Tp3g27760, Tp5g14040, Tp4g00520, Tp6g00530,
Tp3g01580, Tp4g29280, Tp2g16810, Tp1g33840, Tp1g22570, Tp2g11270, Tp2g07500, Tp1g27970, Tp1g10720, Tp7g21100, Tp1g08210, Tp7g09310, Tp5g29940, Tp5g22890, Tp4g00630, Tp3g33690, Tp2g29100, Tp5g15550, Tp6g06450, Tp1g00190, Tp7g32500, Tp6g14530, Tp4g23070, Tp3g20680, Tp6g15890,
Tp5g24550, Tp6g12640, Tp6g25330, Tp4g24670, Tp1g30430, Tp2g22500, Tp4g07340, Tp5g10980, Tp4g16290, Tp7g24960, Tp2g09620, Tp4g29210, Tp6g06170, Tp3g02750, Tp2g11660, Tp6g01280, Tp2g22740, Tp1g09890, Tp6g26610, Tp1g40840, Tp6g33730, Tp7g28430, Tp7g09680, Tp1g11320, Tp7g01520,
Tp4g04520, Tp2g18710, Tp5g26520, Tp7g36670, Tp2g11670, Tp1g40450, Tp5g01840, Tp4g25640, Tp1g20370, Tp1g06340, Tp6g24540, Tp6g05290, Tp1g41780, Tp6g28020, Tp5g25880, Tp5g09150, Tp6g26140, Tp1g39230, Tp7g24970, Tp5g29890, Tp2g11890, Tp4g00290, Tp2g17800, Tp2g21970, Tp5g22500,
Tp4g04310, Tp1g09760, Tp5g09110, Tp5g33270, Tp1g05830, Tp6g22500, Tp5g26790, Tp3g33680, Tp4g16130, Tp2g11300, Tp1g32930, Tp1g40860, Tp4g02550, Tp3g09900, Tp4g13750, Tp1g20650, Tp5g22580, Tp5g00200, Tp6g25710, Tp5g15120, Tp6g01270, Tp7g20360, Tp4g20960, Tp5g06010, Tp3g14810,
Tp7g12840, Tp6g02920, Tp5g18690, Tp2g11420, Tp5g09160, Tp3g07950, Tp6g24390, Tp4g28960, Tp7g35620, Tp5g33540, Tp4g29530, Tp7g32830, Tp6g37280, Tp1g24780, Tp5g02280, Tp5g06410, Tp3g11760, Tp2g15480, Tp5g11210, Tp6g13730, Tp5g33600
